A KEGG organism pathway
Organism: Clavibacter capsici (Prokaryotes > Bacteria > Actinomycetota > Clavibacter)
Genes are placed on KEGG's reference pathway by orthology. The organism may not use every step.

## Reactions
* 3-[(3aS,4S,5R,7aS)-5-Hydroxy-7a-methyl-1-oxooctahydro-1H-inden-4-yl]-3-oxopropanoyl-CoA => Acetyl-CoA + (3aS,4S,5R,7aS)-5-Hydroxy-7a-methyl-1-oxooctahydro-1H-indene-4-carboxyl-CoA. 3-[(3aS,4S,5R,7aS)-5-Hydroxy-7a-methyl-1-oxooctahydro-1H-inden-4-yl]-3-oxopropanoyl-CoA + CoA <=> (3aS,4S,5R,7aS)-5-Hydroxy-7a-methyl-1-oxooctahydro-1H-indene-4-carboxyl-CoA + Acetyl-CoA (R13479, EC 2.3.1.16). Catalysed by acetyl-CoA acyltransferase: AES38_08010.
* 9-Carboxy-6-methyl-3,7-dioxononanoyl-CoA => Acetyl-CoA + 7-Carboxy-4-methyl-5-oxoheptanoyl-CoA. 9-Carboxy-6-methyl-3,7-dioxononanoyl-CoA + CoA <=> 7-Carboxy-4-methyl-5-oxoheptanoyl-CoA + Acetyl-CoA (R13483, EC 2.3.1.16). Catalysed by acetyl-CoA acyltransferase: AES38_08010.
* 3,24-Dioxocholest-4-en-26-oyl-CoA => Propanoyl-CoA + 3-Oxochol-4-en-24-oyl-CoA. 3,24-Dioxocholest-4-en-26-oyl-CoA + CoA <=> 3-Oxochol-4-en-24-oyl-CoA + Propanoyl-CoA (R13467, EC 2.3.1.16). Catalysed by acetyl-CoA acyltransferase: AES38_08010.
* 3,22-Dioxochol-4-en-24-oyl-CoA => Acetyl-CoA + 3-Oxopregnene-20-carboxyl-CoA. 3,22-Dioxochol-4-en-24-oyl-CoA + CoA <=> 3-Oxopregnene-20-carboxyl-CoA + Acetyl-CoA (R13471, EC 2.3.1.16). Catalysed by acetyl-CoA acyltransferase: AES38_08010.

The pathway described above: Steroid degradation - Clavibacter capsici
KEGG pathway ccap00984
Class: Metabolism > Xenobiotics biodegradation and metabolism
